L-leucine biosynthesis in Clostridium thermobutyricum

Class: Amino-acid biosynthesis. Proteins placed by automatic annotation (unreviewed entries).

Sub-pathway: L-leucine from 3-methyl-2-oxobutanoate
Step 1 of 4: 2-isopropylmalate synthase (EC 2.3.3.13). Genes: leuA (HMPREF1092_01411, N9WGI3)
  3-methyl-2-oxobutanoate + acetyl-CoA + H2O = (2S)-2-isopropylmalate + CoA + H(+) [RHEA:21524]
Step 2 of 4: 3-isopropylmalate dehydratase (EC 4.2.1.33). Genes: leuD (HMPREF1092_02353, N9WCJ0), leuC (HMPREF1092_02354, N9XYR2)
  (2R,3S)-3-isopropylmalate = (2S)-2-isopropylmalate [RHEA:32287]
Step 3 of 4: 3-isopropylmalate dehydrogenase (EC 1.1.1.85). Genes: leuB (HMPREF1092_02352, N9WD21)
  (2R,3S)-3-isopropylmalate + NAD(+) = 4-methyl-2-oxopentanoate + CO2 + NADH [RHEA:32271]
Step 4 of 4: branched-chain-amino-acid transaminase (EC 2.6.1.42). Genes: HMPREF1092_01322 (N9Y2P1)
  L-valine + 2-oxoglutarate = 3-methyl-2-oxobutanoate + L-glutamate [RHEA:24813]
  L-leucine + 2-oxoglutarate = 4-methyl-2-oxopentanoate + L-glutamate [RHEA:18321]
  L-isoleucine + 2-oxoglutarate = (S)-3-methyl-2-oxopentanoate + L-glutamate [RHEA:24801]
